A KEGG organism pathway
Organism: Egretta garzetta (little egret) (Eukaryotes > Animals > Birds > other Neoaves)
Projected from a reference pathway through KEGG orthologs, so not all of it need apply to this organism.
Only part of this genome's gene assignments is listed here.

[Reaction sequence 1]
1) Palmitoyl-CoA => trans-Hexadec-2-enoyl-CoA. Palmitoyl-CoA + FAD <=> trans-Hexadec-2-enoyl-CoA + FADH2 (R01279, EC 1.3.3.6, 1.3.8.7, 1.3.8.8). Catalysed by acyl-CoA oxidase: ACOX1 (104125311), ACOX3 (104130192); acyl-CoA dehydrogenase: ACADM (104123852); long-chain-acyl-CoA dehydrogenase: ACADL (104124193).
2) trans-Hexadec-2-enoyl-CoA <=> (S)-3-Hydroxyhexadecanoyl-CoA. (S)-3-Hydroxyhexadecanoyl-CoA <=> trans-Hexadec-2-enoyl-CoA + H2O (R04738, EC 4.2.1.17). Catalysed by enoyl-CoA hydratase: ECHS1 (104125143); enoyl-CoA hydratase / 3-hydroxyacyl-CoA dehydrogenase / 3,2-trans-enoyl-CoA isomerase: EHHADH (104131306); enoyl-CoA hydratase / long-chain 3-hydroxyacyl-CoA dehydrogenase: HADHA (104130955).
3) (S)-3-Hydroxyhexadecanoyl-CoA <=> 3-Oxopalmitoyl-CoA. (S)-3-Hydroxyhexadecanoyl-CoA + NAD+ <=> 3-Oxopalmitoyl-CoA + NADH + H+ (R04737, EC 1.1.1.211, 1.1.1.35). Catalysed by 3-hydroxyacyl-CoA dehydrogenase: HADH (104135502); enoyl-CoA hydratase / 3-hydroxyacyl-CoA dehydrogenase / 3,2-trans-enoyl-CoA isomerase: EHHADH; enoyl-CoA hydratase / long-chain 3-hydroxyacyl-CoA dehydrogenase: HADHA.
4) 3-Oxopalmitoyl-CoA <=> Tetradecanoyl-CoA + Acetyl-CoA. Tetradecanoyl-CoA + Acetyl-CoA <=> CoA + 3-Oxopalmitoyl-CoA (R03991, EC 2.3.1.16). Catalysed by acetyl-CoA acyltransferase 2: ACAA2 (104134191); acetyl-CoA acyltransferase: HADHB (104130919); acetyl-CoA acyltransferase 1: ACAA1 (104130983).
5) Tetradecanoyl-CoA => trans-Tetradec-2-enoyl-CoA. Tetradecanoyl-CoA + FAD <=> trans-Tetradec-2-enoyl-CoA + FADH2 (R03990, EC 1.3.3.6, 1.3.8.7, 1.3.8.8). Catalysed by acyl-CoA oxidase: ACOX1, ACOX3; acyl-CoA dehydrogenase: ACADM; long-chain-acyl-CoA dehydrogenase: ACADL.
6) trans-Tetradec-2-enoyl-CoA <=> (S)-3-Hydroxytetradecanoyl-CoA. (S)-3-Hydroxytetradecanoyl-CoA <=> trans-Tetradec-2-enoyl-CoA + H2O (R04740, EC 4.2.1.17). Catalysed by enoyl-CoA hydratase: ECHS1; enoyl-CoA hydratase / 3-hydroxyacyl-CoA dehydrogenase / 3,2-trans-enoyl-CoA isomerase: EHHADH; enoyl-CoA hydratase / long-chain 3-hydroxyacyl-CoA dehydrogenase: HADHA.
7) (S)-3-Hydroxytetradecanoyl-CoA <=> 3-Oxotetradecanoyl-CoA. (S)-3-Hydroxytetradecanoyl-CoA + NAD+ <=> 3-Oxotetradecanoyl-CoA + NADH (R04739, EC 1.1.1.211, 1.1.1.35). Catalysed by 3-hydroxyacyl-CoA dehydrogenase: HADH; enoyl-CoA hydratase / 3-hydroxyacyl-CoA dehydrogenase / 3,2-trans-enoyl-CoA isomerase: EHHADH; enoyl-CoA hydratase / long-chain 3-hydroxyacyl-CoA dehydrogenase: HADHA.
8) 3-Oxotetradecanoyl-CoA <=> Lauroyl-CoA + Acetyl-CoA. Lauroyl-CoA + Acetyl-CoA <=> CoA + 3-Oxotetradecanoyl-CoA (R03858, EC 2.3.1.16). Catalysed by acetyl-CoA acyltransferase 2: ACAA2; acetyl-CoA acyltransferase: HADHB; acetyl-CoA acyltransferase 1: ACAA1.
9) Lauroyl-CoA => 2-trans-Dodecenoyl-CoA. Lauroyl-CoA + FAD <=> 2-trans-Dodecenoyl-CoA + FADH2 (R03857, EC 1.3.3.6, 1.3.8.7, 1.3.8.8). Catalysed by acyl-CoA oxidase: ACOX1, ACOX3; acyl-CoA dehydrogenase: ACADM; long-chain-acyl-CoA dehydrogenase: ACADL.
10) 2-trans-Dodecenoyl-CoA <=> (S)-3-Hydroxydodecanoyl-CoA. (S)-3-Hydroxydodecanoyl-CoA <=> 2-trans-Dodecenoyl-CoA + H2O (R04170, EC 4.2.1.17). Catalysed by enoyl-CoA hydratase: ECHS1; enoyl-CoA hydratase / 3-hydroxyacyl-CoA dehydrogenase / 3,2-trans-enoyl-CoA isomerase: EHHADH; enoyl-CoA hydratase / long-chain 3-hydroxyacyl-CoA dehydrogenase: HADHA.
11) (S)-3-Hydroxydodecanoyl-CoA <=> 3-Oxododecanoyl-CoA. (S)-3-Hydroxydodecanoyl-CoA + NAD+ <=> 3-Oxododecanoyl-CoA + NADH + H+ (R04741, EC 1.1.1.211, 1.1.1.35). Catalysed by 3-hydroxyacyl-CoA dehydrogenase: HADH; enoyl-CoA hydratase / 3-hydroxyacyl-CoA dehydrogenase / 3,2-trans-enoyl-CoA isomerase: EHHADH; enoyl-CoA hydratase / long-chain 3-hydroxyacyl-CoA dehydrogenase: HADHA.
12) 3-Oxododecanoyl-CoA <=> Decanoyl-CoA + Acetyl-CoA. Decanoyl-CoA + Acetyl-CoA <=> CoA + 3-Oxododecanoyl-CoA (R04742, EC 2.3.1.16). Catalysed by acetyl-CoA acyltransferase 2: ACAA2; acetyl-CoA acyltransferase: HADHB; acetyl-CoA acyltransferase 1: ACAA1.
13) Decanoyl-CoA => trans-Dec-2-enoyl-CoA. Decanoyl-CoA + FAD <=> trans-Dec-2-enoyl-CoA + FADH2 (R04754, EC 1.3.3.6, 1.3.8.7, 1.3.8.8). Catalysed by acyl-CoA oxidase: ACOX1, ACOX3; acyl-CoA dehydrogenase: ACADM; long-chain-acyl-CoA dehydrogenase: ACADL.
14) trans-Dec-2-enoyl-CoA <=> (S)-Hydroxydecanoyl-CoA. (S)-Hydroxydecanoyl-CoA <=> trans-Dec-2-enoyl-CoA + H2O (R04744, EC 4.2.1.17). Catalysed by enoyl-CoA hydratase: ECHS1; enoyl-CoA hydratase / 3-hydroxyacyl-CoA dehydrogenase / 3,2-trans-enoyl-CoA isomerase: EHHADH; enoyl-CoA hydratase / long-chain 3-hydroxyacyl-CoA dehydrogenase: HADHA.
15) (S)-Hydroxydecanoyl-CoA <=> 3-Oxodecanoyl-CoA. (S)-Hydroxydecanoyl-CoA + NAD+ <=> 3-Oxodecanoyl-CoA + NADH + H+ (R04743, EC 1.1.1.211, 1.1.1.35). Catalysed by 3-hydroxyacyl-CoA dehydrogenase: HADH; enoyl-CoA hydratase / 3-hydroxyacyl-CoA dehydrogenase / 3,2-trans-enoyl-CoA isomerase: EHHADH; enoyl-CoA hydratase / long-chain 3-hydroxyacyl-CoA dehydrogenase: HADHA.
16) 3-Oxodecanoyl-CoA <=> Octanoyl-CoA + Acetyl-CoA. Octanoyl-CoA + Acetyl-CoA <=> CoA + 3-Oxodecanoyl-CoA (R03778, EC 2.3.1.16). Catalysed by acetyl-CoA acyltransferase 2: ACAA2; acetyl-CoA acyltransferase: HADHB; acetyl-CoA acyltransferase 1: ACAA1.
17) Octanoyl-CoA => trans-Oct-2-enoyl-CoA. Octanoyl-CoA + FAD <=> trans-Oct-2-enoyl-CoA + FADH2 (R03777, EC 1.3.3.6, 1.3.8.7, 1.3.8.8). Catalysed by acyl-CoA oxidase: ACOX1, ACOX3; acyl-CoA dehydrogenase: ACADM; long-chain-acyl-CoA dehydrogenase: ACADL.
18) trans-Oct-2-enoyl-CoA <=> (S)-3-Hydroxyoctanoyl-CoA. (S)-3-Hydroxyoctanoyl-CoA <=> trans-Oct-2-enoyl-CoA + H2O (R04746, EC 4.2.1.17). Catalysed by enoyl-CoA hydratase: ECHS1; enoyl-CoA hydratase / 3-hydroxyacyl-CoA dehydrogenase / 3,2-trans-enoyl-CoA isomerase: EHHADH; enoyl-CoA hydratase / long-chain 3-hydroxyacyl-CoA dehydrogenase: HADHA.
19) (S)-3-Hydroxyoctanoyl-CoA <=> 3-Oxooctanoyl-CoA. (S)-3-Hydroxyoctanoyl-CoA + NAD+ <=> 3-Oxooctanoyl-CoA + NADH + H+ (R04745, EC 1.1.1.211, 1.1.1.35). Catalysed by 3-hydroxyacyl-CoA dehydrogenase: HADH; enoyl-CoA hydratase / 3-hydroxyacyl-CoA dehydrogenase / 3,2-trans-enoyl-CoA isomerase: EHHADH; enoyl-CoA hydratase / long-chain 3-hydroxyacyl-CoA dehydrogenase: HADHA.
20) 3-Oxooctanoyl-CoA <=> Hexanoyl-CoA + Acetyl-CoA. Hexanoyl-CoA + Acetyl-CoA <=> CoA + 3-Oxooctanoyl-CoA (R04747, EC 2.3.1.16). Catalysed by acetyl-CoA acyltransferase 2: ACAA2; acetyl-CoA acyltransferase: HADHB; acetyl-CoA acyltransferase 1: ACAA1.
21) Hexanoyl-CoA => trans-Hex-2-enoyl-CoA. Hexanoyl-CoA + FAD <=> trans-Hex-2-enoyl-CoA + FADH2 (R04751, EC 1.3.3.6, 1.3.8.1, 1.3.8.5, 1.3.8.7, 1.3.8.8). Catalysed by acyl-CoA oxidase: ACOX1, ACOX3; butyryl-CoA dehydrogenase: ACADS (104129891); acyl-CoA dehydrogenase: ACADM; long-chain-acyl-CoA dehydrogenase: ACADL; short-chain 2-methylacyl-CoA dehydrogenase: ACADSB (104128327).
22) trans-Hex-2-enoyl-CoA <=> (S)-Hydroxyhexanoyl-CoA. (S)-Hydroxyhexanoyl-CoA <=> trans-Hex-2-enoyl-CoA + H2O (R04749, EC 4.2.1.17). Catalysed by enoyl-CoA hydratase: ECHS1; enoyl-CoA hydratase / 3-hydroxyacyl-CoA dehydrogenase / 3,2-trans-enoyl-CoA isomerase: EHHADH; enoyl-CoA hydratase / long-chain 3-hydroxyacyl-CoA dehydrogenase: HADHA.
23) (S)-Hydroxyhexanoyl-CoA <=> 3-Oxohexanoyl-CoA. (S)-Hydroxyhexanoyl-CoA + NAD+ <=> 3-Oxohexanoyl-CoA + NADH + H+ (R04748, EC 1.1.1.211, 1.1.1.35). Catalysed by 3-hydroxyacyl-CoA dehydrogenase: HADH; enoyl-CoA hydratase / 3-hydroxyacyl-CoA dehydrogenase / 3,2-trans-enoyl-CoA isomerase: EHHADH; enoyl-CoA hydratase / long-chain 3-hydroxyacyl-CoA dehydrogenase: HADHA.
24) 3-Oxohexanoyl-CoA <=> Butanoyl-CoA + Acetyl-CoA. Acetyl-CoA + Butanoyl-CoA <=> CoA + 3-Oxohexanoyl-CoA (R01177, EC 2.3.1.16, 2.3.1.9). Catalysed by acetyl-CoA C-acetyltransferase: ACAT2 (104124816), ACAT1 (104130066); acetyl-CoA acyltransferase 2: ACAA2; acetyl-CoA acyltransferase: HADHB; acetyl-CoA acyltransferase 1: ACAA1.
25) Butanoyl-CoA => Crotonoyl-CoA. Butanoyl-CoA + FAD <=> FADH2 + Crotonoyl-CoA (R01175, EC 1.3.3.6, 1.3.8.1, 1.3.8.7). Catalysed by acyl-CoA oxidase: ACOX1, ACOX3; butyryl-CoA dehydrogenase: ACADS; acyl-CoA dehydrogenase: ACADM; short-chain 2-methylacyl-CoA dehydrogenase: ACADSB.
26) Crotonoyl-CoA <=> (S)-3-Hydroxybutanoyl-CoA. (S)-3-Hydroxybutanoyl-CoA <=> Crotonoyl-CoA + H2O (R03026, EC 4.2.1.17). Catalysed by enoyl-CoA hydratase: ECHS1; enoyl-CoA hydratase / 3-hydroxyacyl-CoA dehydrogenase / 3,2-trans-enoyl-CoA isomerase: EHHADH; enoyl-CoA hydratase / long-chain 3-hydroxyacyl-CoA dehydrogenase: HADHA.
27) (S)-3-Hydroxybutanoyl-CoA <=> Acetoacetyl-CoA. (S)-3-Hydroxybutanoyl-CoA + NAD+ <=> Acetoacetyl-CoA + NADH + H+ (R01975, EC 1.1.1.35). Catalysed by 3-hydroxyacyl-CoA dehydrogenase: HADH; enoyl-CoA hydratase / 3-hydroxyacyl-CoA dehydrogenase / 3,2-trans-enoyl-CoA isomerase: EHHADH.
28) Acetoacetyl-CoA <=> Acetyl-CoA. 2 Acetyl-CoA <=> CoA + Acetoacetyl-CoA (R00238, EC 2.3.1.16, 2.3.1.9). Catalysed by acetyl-CoA C-acetyltransferase: ACAT2, ACAT1; acetyl-CoA acyltransferase 2: ACAA2; acetyl-CoA acyltransferase: HADHB; acetyl-CoA acyltransferase 1: ACAA1.

[Further reactions]
  Hexadecanoic acid <=> Palmitoyl-CoA. ATP + Hexadecanoic acid + CoA <=> AMP + Palmitoyl-CoA + Diphosphate (R01280, EC 6.2.1.3). Catalysed by long-chain-fatty-acid---CoA ligase: ACSL1 (104129474), ACSL5 (104130412), ACSL4 (104133267), ACSL6 (104133551), ACSL3 (104135471); long-chain-fatty-acid---CoA ligase: ACSBG2 (104124344), ACSBG1 (104130744).
  L-Palmitoylcarnitine => Palmitoyl-CoA. Palmitoyl-CoA + L-Carnitine <=> CoA + L-Palmitoylcarnitine (R01923, EC 2.3.1.21). Catalysed by carnitine O-palmitoyltransferase 1, liver isoform: CPT1A (104132611); carnitine O-palmitoyltransferase 2: CPT2 (104131502).
  cis,cis-3,6-Dodecadienoyl-CoA <=> trans,cis-Lauro-2,6-dienoyl-CoA (R04756, EC 5.3.3.8). Catalysed by enoyl-CoA hydratase / 3-hydroxyacyl-CoA dehydrogenase / 3,2-trans-enoyl-CoA isomerase: EHHADH; Delta3-Delta2-enoyl-CoA isomerase: ECI1 (104121963); Delta3-Delta2-enoyl-CoA isomerase: ECI2 (104127681).
  Primary alcohol <=> Aldehyde. Primary alcohol + NAD+ <=> Aldehyde + NADH + H+ (R00623, EC 1.1.1.1). Catalysed by S-(hydroxymethyl)glutathione dehydrogenase / alcohol dehydrogenase: 104122606; alcohol dehydrogenase 1/7: 104122614, 104122615.
  Aldehyde <=> Fatty acid. Aldehyde + NAD+ + H2O <=> Fatty acid + NADH + H+ (R00631, EC 1.2.1.3). Catalysed by aldehyde dehydrogenase (NAD+): ALDH3A2 (104121895), ALDH2 (104123781); aldehyde dehydrogenase family 9 member A1: ALDH9A1 (104132054); aldehyde dehydrogenase family 7 member A1: ALDH7A1 (104124248).
  Fatty acid => omega-Hydroxy fatty acid. Fatty acid + Oxygen + [Reduced NADPH---hemoprotein reductase] <=> omega-Hydroxy fatty acid + [Oxidized NADPH---hemoprotein reductase] + H2O (R01348, EC 1.14.14.80). Catalysed by long-chain fatty acid omega-monooxygenase: 104135501.

This pathway is Fatty acid degradation - Egretta garzetta (little egret).
KEGG pathway egz00071
Class: Metabolism > Lipid metabolism

[Modules complete in this genome]
  beta-Oxidation, acyl-CoA synthesis (M00086)
  beta-Oxidation (M00087)
